# alpha-Linolenic acid metabolism - Riemerella columbina
KEGG pathway rcl00592
Organism: Riemerella columbina (Prokaryotes > Bacteria > Bacteroidota > Riemerella)
Projected from a reference pathway through KEGG orthologs, so not all of it need apply to this organism.
Class: Metabolism > Lipid metabolism

[Reactions]
  3-Oxo-OPC8-CoA => OPC6-CoA. OPC6-CoA + Acetyl-CoA <=> CoA + 3-Oxo-OPC8-CoA (R07891, EC 2.3.1.16). Catalysed by acetyl-CoA acyltransferase: NYR17_05435.
  3-Oxo-OPC6-CoA => OPC4-CoA. OPC4-CoA + Acetyl-CoA <=> CoA + 3-Oxo-OPC6-CoA (R07895, EC 2.3.1.16). Catalysed by acetyl-CoA acyltransferase: NYR17_05435.
  3-Oxo-OPC4-CoA => (+)-7-Isojasmonic acid CoA. (+)-7-Isojasmonic acid CoA + Acetyl-CoA <=> CoA + 3-Oxo-OPC4-CoA (R07899, EC 2.3.1.16). Catalysed by acetyl-CoA acyltransferase: NYR17_05435.
